Organism: Niveibacterium umoris. Proteins placed by automatic annotation (unreviewed entries).

Sub-pathway: xanthine from guanine
Step 1 of 1: guanine deaminase (EC 3.5.4.3). Genes: GGR36_000877 (A0A840BJ06)
  guanine + H2O + H(+) = xanthine + NH4(+) [RHEA:14665]

Pathway: guanine degradation (purine metabolism) in Niveibacterium umoris.
